L-cysteine biosynthesis in Paenibacillus taihuensis

Class: Amino-acid biosynthesis. Proteins placed by automatic annotation (unreviewed entries).

Sub-pathway: L-cysteine from L-serine
Step 1 of 2: serine O-acetyltransferase (EC 2.3.1.30). Genes: A8990_13565 (A0A3D9QXC6)
  L-serine + acetyl-CoA = O-acetyl-L-serine + CoA [RHEA:24560]
Step 2 of 2: cysteine synthase (EC 2.5.1.47). Genes: A8990_16120 (A0A3D9Q6U8), A8990_1131 (A0A3D9S8D3)
  O-acetyl-L-serine + hydrogen sulfide = L-cysteine + acetate [RHEA:14829]
